MapMan bin: Lipid metabolism > glycerolipid biosynthesis > triacylglycerol > phospholipid:diacylglycerol acyltransferase activities > phospholipid:diacylglycerol acyltransferase (PDAT)
Species: Spirodela polyrhiza
Database: MapMan bin assignment (PLAZA 5.0)
Identifier: 5.2.3.2.1
Parent bin: Lipid metabolism > glycerolipid biosynthesis > triacylglycerol > phospholipid:diacylglycerol acyltransferase activities

Genes assigned to this bin (1):
- Spipo20G0011900
